Malonyl-CoA biosynthesis in Klebsiella michiganensis KCTC 1686

Class: Lipid metabolism. Proteins placed by automatic annotation (unreviewed entries).

Sub-pathway: malonyl-CoA from acetyl-CoA
Step 1 of 1: biotin carboxylase (EC 6.3.4.14). Genes: KOX_04115 (A0A0H3H8J6)
  N(6)-biotinyl-L-lysyl-[protein] + hydrogencarbonate + ATP = N(6)-carboxybiotinyl-L-lysyl-[protein] + ADP + phosphate + H(+) [RHEA:13501]
Step 1 of 1: acetyl-CoA carboxytransferase (EC 2.1.3.15). Genes: accA (KOX_11525, A0A0H3H3N9), accD (KOX_26570, A0A0H3HHN7)
  N(6)-carboxybiotinyl-L-lysyl-[protein] + acetyl-CoA = N(6)-biotinyl-L-lysyl-[protein] + malonyl-CoA [RHEA:54728]
